Organism: Stutzerimonas zhaodongensis. Proteins placed by automatic annotation (unreviewed entries).

Sub-pathway: GDP-L-fucose from GDP-alpha-D-mannose
Step 2 of 2: GDP-L-fucose synthase (EC 1.1.1.271). Genes: fcl (EA797_11425, A0A3M2HR96), fcl (EA797_06025, A0A3M2HZ99)
  GDP-beta-L-fucose + NADP(+) = GDP-4-dehydro-alpha-D-rhamnose + NADPH + H(+) [RHEA:18885]

Pathway: GDP-L-fucose biosynthesis via de novo pathway (nucleotide-sugar biosynthesis) in Stutzerimonas zhaodongensis.
